Biotin biosynthesis in Pseudofrankia inefficax

Class: Cofactor biosynthesis. Proteins placed by automatic annotation (unreviewed entries).

Sub-pathway: 7,8-diaminononanoate from 8-amino-7-oxononanoate (SAM route)
Step 1 of 1: adenosylmethionine--8-amino-7-oxononanoate transaminase (EC 2.6.1.62). Genes: bioA (FraEuI1c_2966, E3JAE0)
  (8S)-8-amino-7-oxononanoate + S-adenosyl-L-methionine = S-adenosyl-4-methylsulfanyl-2-oxobutanoate + (7R,8S)-7,8-diammoniononanoate [RHEA:16861]

Sub-pathway: biotin from 7,8-diaminononanoate
Step 1 of 2: dethiobiotin synthase (EC 6.3.3.3). Genes: bioD (FraEuI1c_0801, E3IUZ9)
  (7R,8S)-7,8-diammoniononanoate + CO2 + ATP = (4R,5S)-dethiobiotin + ADP + phosphate + 3 H(+) [RHEA:15805]
Step 2 of 2: biotin synthase (EC 2.8.1.6). Genes: bioB (FraEuI1c_0800, E3IUZ8)
  (4R,5S)-dethiobiotin + (sulfur carrier)-SH + 2 reduced [2Fe-2S]-[ferredoxin] + 2 S-adenosyl-L-methionine = (sulfur carrier)-H + biotin + 2 5'-deoxyadenosine + 2 L-methionine + 2 oxidized [2Fe-2S]-[ferredoxin] [RHEA:22060]
